Pathway: Tryptophan metabolism - Octadecabacter sp. SW4
KEGG pathway oct00380
Organism: Octadecabacter sp. SW4 (Prokaryotes > Bacteria > Alphaproteobacteria > Octadecabacter)
The steps and any description are KEGG's general ones. This genome's genes are matched to them by orthology.
Class: Metabolism > Amino acid metabolism

Tryptophan metabolism, tryptophan => kynurenine => 2-aminomuconate (module M00038, partly present):
1) L-Tryptophan => L-Formylkynurenine. L-Tryptophan + Oxygen <=> L-Formylkynurenine (R00678, EC 1.13.11.11). Catalysed by tryptophan 2,3-dioxygenase: kynA (FTO60_05560).
2) L-Formylkynurenine => L-Kynurenine. L-Formylkynurenine + H2O <=> Formate + L-Kynurenine (R01959, EC 3.5.1.9). Catalysed by arylformamidase: FTO60_02775.
3) L-Kynurenine => 3-Hydroxy-L-kynurenine. Reaction R01960. No gene is listed for this step.
4) 3-Hydroxy-L-kynurenine => 3-Hydroxyanthranilate. 3-Hydroxy-L-kynurenine + H2O <=> 3-Hydroxyanthranilate + L-Alanine (R02668, EC 3.7.1.3). Catalysed by kynureninase: kynU (FTO60_05565).
5) 3-Hydroxyanthranilate => 2-Amino-3-carboxymuconate semialdehyde. Reaction R02665. No gene is listed for this step.
6) 2-Amino-3-carboxymuconate semialdehyde => 2-Aminomuconate semialdehyde. Reaction R04323. No gene is listed for this step.
7) 2-Aminomuconate semialdehyde => 2-Aminomuconate. 2-Aminomuconate semialdehyde + NAD+ + H2O <=> 2-Aminomuconate + H+ + NADH (R03889, EC 1.2.1.32). Catalysed by aminomuconate-semialdehyde/2-hydroxymuconate-6-semialdehyde dehydrogenase: FTO60_10575.

Further reactions:
  5-Hydroxy-L-tryptophan => Serotonin. 5-Hydroxy-L-tryptophan <=> Serotonin + CO2 (R02701, EC 4.1.1.28). Catalysed by aromatic-L-amino-acid/L-tryptophan decarboxylase: FTO60_08855, FTO60_03345.
  L-Tryptophan => Tryptamine. L-Tryptophan <=> Tryptamine + CO2 (R00685, EC 4.1.1.105, 4.1.1.28). Catalysed by aromatic-L-amino-acid/L-tryptophan decarboxylase: FTO60_08855, FTO60_03345.
  3-Hydroxyanthranilate => Cinnavalininate. 2 3-Hydroxyanthranilate + 4 Oxygen <=> Cinnavalininate + 2 Superoxide + 2 Hydrogen peroxide + 2 H+ (R02670, EC 1.11.1.21). Catalysed by catalase-peroxidase: katG (FTO60_09435).
  Indole-3-acetaldehyde => Indole-3-acetate. Indole-3-acetaldehyde + NAD+ + H2O <=> Indole-3-acetate + NADH + H+ (R02678, EC 1.2.1.3). Catalysed by aldehyde dehydrogenase (NAD+): FTO60_15085, FTO60_10185, FTO60_02850.
  L-Formylkynurenine => Formylanthranilate. L-Formylkynurenine + H2O <=> Formylanthranilate + L-Alanine (R03936, EC 3.7.1.3). Catalysed by kynureninase: kynU.
  Formylanthranilate => Anthranilate. Formylanthranilate + H2O <=> Formate + Anthranilate (R00988, EC 3.5.1.9). Catalysed by arylformamidase: FTO60_02775.
  L-Kynurenine => Anthranilate. L-Kynurenine + H2O <=> Anthranilate + L-Alanine (R00987, EC 3.7.1.3). Catalysed by kynureninase: kynU.
  2-Oxoadipate => Glutaryl-CoA. 2-Oxoadipate + CoA + NAD+ <=> Glutaryl-CoA + CO2 + NADH + H+ (R01933, EC 1.2.1.-). Catalysed by dihydrolipoyl dehydrogenase: lpdA (FTO60_08660), lpdA (FTO60_02600), lpdA (FTO60_02930); 2-oxoglutarate dehydrogenase E2 component (dihydrolipoamide succinyltransferase): odhB (FTO60_02945).
  Glutaryl-CoA => Crotonoyl-CoA. Glutaryl-CoA + Electron-transferring flavoprotein <=> Crotonoyl-CoA + Reduced electron-transferring flavoprotein + CO2 (R02488, EC 1.3.8.6). Catalysed by glutaryl-CoA dehydrogenase: FTO60_09655.
  Acetoacetyl-CoA => Acetyl-CoA. 2 Acetyl-CoA <=> CoA + Acetoacetyl-CoA (R00238, EC 2.3.1.9). Catalysed by acetyl-CoA C-acetyltransferase: FTO60_14490, FTO60_03860, FTO60_00115.
  5-Hydroxy-N-formylkynurenine => 5-Hydroxykynurenine. 5-Hydroxy-N-formylkynurenine + H2O <=> 5-Hydroxykynurenine + Formate (R04911, EC 3.5.1.9). Catalysed by arylformamidase: FTO60_02775.
  5-Hydroxykynurenine => 5-Hydroxykynurenamine. 5-Hydroxykynurenamine + CO2 <=> 5-Hydroxykynurenine (R04909, EC 4.1.1.28). Catalysed by aromatic-L-amino-acid/L-tryptophan decarboxylase: FTO60_08855, FTO60_03345.
  5-Hydroxyindoleacetaldehyde => 5-Hydroxyindoleacetate. 5-Hydroxyindoleacetaldehyde + NAD+ + H2O <=> 5-Hydroxyindoleacetate + H+ + NADH (R04903, EC 1.2.1.3). Catalysed by aldehyde dehydrogenase (NAD+): FTO60_15085, FTO60_10185, FTO60_02850.
